Organism: Acidaminococcus fermentans DSM 20731. Proteins placed by automatic annotation (unreviewed entries).

Sub-pathway: GMP from XMP (L-Gln route)
Step 1 of 1: GMP synthase (glutamine-hydrolyzing) (EC 6.3.5.2). Genes: guaA (Acfer_0670, D2RJ12)
  XMP + L-glutamine + ATP + H2O = GMP + L-glutamate + AMP + diphosphate + 2 H(+) [RHEA:11680]

Pathway: GMP biosynthesis (purine metabolism) in Acidaminococcus fermentans DSM 20731.
